Organism: Phenylobacterium haematophilum. Proteins placed by automatic annotation (unreviewed entries).

Sub-pathway: sulfite from sulfate
Step 1 of 3: sulfate adenylyltransferase (EC 2.7.7.4). Genes: cysD (GGQ61_003967, A0A840A2N5)
  sulfate + ATP + H(+) = adenosine 5'-phosphosulfate + diphosphate [RHEA:18133]
Step 1 of 3: sulfate adenylyltransferase (EC 2.7.7.4); adenylyl-sulfate kinase (EC 2.7.1.25). Genes: cysN (GGQ61_003966, A0A840A4J6)
  sulfate + ATP + H(+) = adenosine 5'-phosphosulfate + diphosphate [RHEA:18133]
  adenosine 5'-phosphosulfate + ATP = 3'-phosphoadenylyl sulfate + ADP + H(+) [RHEA:24152]

Pathway: hydrogen sulfide biosynthesis (sulfur metabolism) in Phenylobacterium haematophilum.
